A KEGG organism pathway
Organism: Temnothorax nylanderi (Eukaryotes > Animals > Insects > Hymenoptera)
Derived from the reference map by orthology, which does not show that the pathway is active here.
Only part of this genome's gene assignments is listed here.

Interactions and regulation (reference wiring, genes placed by orthology):
  Key: -> activation, -| inhibition, => induced expression, =| repressed expression, --- binding, -+- dissociation, ..> indirect effect, -/- lost interaction, ... state change.
  Galphaq -> Plc21c
  Plc21c is linked to Pkc53e via Diacylglycerol
  L-Glutamate is linked to Mglur and Glurib (relation type not given)
  Mglur -> Gbeta5/Galphai/Gbeta13f
  Sodium cation is linked to Glurib (relation type not given)
  L-Adrenaline/L-Noradrenaline is linked to Vmat/139775676 [SLC18A1_2] (relation type not given)
  L-Glutamate is linked to Vglut/139771875 [SLC17A6_7_8] (relation type not given)
  Histamine is linked to Vmat/139775676 [SLC18A1_2] (relation type not given)
  4-Aminobutanoate is linked to Rdl/Lcch3 (relation type not given)
  Glycine is linked to 139772195 [SLC6A5_9] (relation type not given)
  4-Aminobutanoate is linked to Vgat (relation type not given)
  Glycine is linked to Vgat (relation type not given)
  Adenosine is linked to 139770031 [ADORA2A] (relation type not given)
  139770031 [ADORA2A] -> Gbeta5/Galphai/Gbeta13f
  Dopamine is linked to 139769560 [DRD1] and Dat (relation type not given)
  139769560 [DRD1] -> Galphaq
  Dopamine is linked to Vmat/139775676 [SLC18A1_2] (relation type not given)
  Serotonin is linked to 5-ht1 (relation type not given)
  5-ht1 -> Gbeta5/Galphai/Gbeta13f
  Serotonin is linked to Vmat/139775676 [SLC18A1_2] (relation type not given)

Genes:
  Chat (139773821): choline O-acetyltransferase [K00623; EC 2.3.1.6]
  Pkc53e (139779087): classical protein kinase C alpha type [K02677; EC 2.7.11.13]
  139769560: dopamine receptor D1 [K04144]
  5-ht1 (139768841): 5-hydroxytryptamine receptor 1 [K04153]
  139770031: adenosine receptor A2a [K04266]
  Pka-c1 (139777088): protein kinase A [K04345; EC 2.7.11.11]
  139777737: protein kinase A [K04345; EC 2.7.11.11]
  Gbeta13f (139783829): guanine nucleotide-binding protein G(I)/G(S)/G(T) subunit beta-1 [K04536]
  Gbeta5 (139777172): guanine nucleotide-binding protein subunit beta-5 [K04539]
  Mglur (139777686): metabotropic glutamate receptor 3 [K04606]
  Galphai (139777340): guanine nucleotide-binding protein G(i) subunit alpha [K04630]
  Galphas (139772918): guanine nucleotide-binding protein G(s) subunit alpha [K04632]
  Galphaq (139773797): guanine nucleotide-binding protein G(q) subunit alpha [K04634]
  Dat (139774559): solute carrier family 6 (neurotransmitter transporter, dopamine) member 3 [K05036]
  139772195: solute carrier family 6 (neurotransmitter transporter, glycine) member 5/9 [K05038]
  Rdl (139768854): gamma-aminobutyric acid receptor subunit beta [K05181]
  Lcch3 (139771311): gamma-aminobutyric acid receptor subunit beta [K05181]
  Glurib (139767652): glutamate receptor 3 [K05199]
  Plc21c (139772071): 1-phosphatidylinositol 4,5-bisphosphate phosphodiesterase classes I and II isoform X1 [K05858; EC 3.1.4.11]
  Vmat (139770673): MFS transporter, DHA1 family, solute carrier family 18 (vesicular amine transporter), member A1/2 [K08155]
  139775676: MFS transporter, DHA1 family, solute carrier family 18 (vesicular amine transporter), member A1/2 [K08155]
  139771875: MFS transporter, ACS family, solute carrier family 17 (sodium-dependent inorganic phosphate cotransporter), member 6/7/8 [K12302]
  Vglut (139774128): MFS transporter, ACS family, solute carrier family 17 (sodium-dependent inorganic phosphate cotransporter), member 6/7/8 [K12302]
  Vgat (139771078): solute carrier family 32 (vesicular inhibitory amino acid transporter) [K15015]

This pathway is Neuroactive ligand signaling - Temnothorax nylanderi.
KEGG pathway tny04082
Class: Environmental Information Processing > Signaling molecules and interaction

Neuroactive ligand signaling is a process where receptors and ligands on the cell membrane initiate intracellular signaling pathways. It plays a crucial role in the development of various brain disorders.
